A pathway in Rattus norvegicus.

Steps of the pathway (the order is not curated; it follows the arrows of the diagram):
1. Pthlh leads to (Itga6, Itgb4)
2. (Itga6, Itgb4) leads to Pik3cg
3. Pik3cg leads to (Akt1, Akt2, Akt3)
4. (Akt1, Akt2, Akt3) is converted to BCL-2 family (Bcl2l10, MCL-1, Bok, Bcl2l12, Bcl2a1, Bcl2l15, Bid, AC098008.1, Bcl2l2, Bak1, Bcl2l14, Bcl2, AC095278.1 (Bax-ps2), Bcl2l13)
5. (Akt1, Akt2, Akt3) inhibits (Gsk3a, Gsk3b)
6. BCL-2 family (Bcl2l10, MCL-1, Bok, Bcl2l12, Bcl2a1, Bcl2l15, Bid, AC098008.1, Bcl2l2, Bak1, Bcl2l14, Bcl2, AC095278.1 (Bax-ps2), Bcl2l13) inhibits [Apoptosis]
7. (Gsk3a, Gsk3b) leads to Myc
8. Myc inhibits [Apoptosis]
9. siRNA Integrin A6 inhibits Itga6
10. Growth factor receptors leads to (Itga6, Itgb4)
11. siRNA Integrin B4 inhibits Itgb4
12. siRNA PIK3CA inhibits Pik3cg

Gene products (24): Gsk3a, Akt1, Bcl2l10, MCL-1, Itga6, Bok, Bcl2l12, Bcl2a1, Bcl2l15, Itgb4, Gsk3b, Myc, Pthlh, Bid, AC098008.1, Pik3cg, Bcl2l2, Bak1, Bcl2l14, Bcl2, Bax-ps2, Bcl2l13, Akt2, Akt3

Pathway name: Apoptosis regulation by parathyroid hormone-related protein
Rattus norvegicus pathway, WikiPathways WP3872
This pathway was inferred from Homo sapiens pathway WP3872.gpml (WP3872_r140955) with a 100.0% conversion rate.
Classified as: prostate cancer; regulatory pathway

This pathway is based on Figure 8 of "Parathyroid hormone-related protein regulates cell survival pathways via integrin alpha6beta4-mediated activation of phosphatidylinositol 3-kinase/Akt signaling."(See Bibliography). Intracrine PTHrP inhibits apoptosis by activating the PI3-K/Akt pathway by increasing levels of integrin A6B4, which signals in harmony with growth factor receptors. The activation of Akt increases the ratio of anti-apoptosis members to pro-apoptosis members in the Bcl-2 family. The activation of Akt deactivates GSK-3 which leads to higher levels of c-myc, therefore leading to lower levels of apoptosis. Overall, intracrine PTHrP has the effect of increased cell survival on C4-2 cells.

Proteins on this pathway have targeted assays available via the CPTAC Assay Portal

Linked pathways: Apoptosis
Notes on components:
- Itga6: "Integrin A6" originally
- Itgb4: "Integrin B4" originally
- Pthlh: "Intracrine PTHrP" originally
- Bcl2: Increases the ratio of anti-apoptosis members to pro-apoptosis members.
References:
- Bhatia V et al. (2009) Parathyroid hormone-related protein regulates cell survival pathways via integrin alpha6beta4-mediated activation of phosphatidylinositol 3-kinase/Akt signaling. Mol Cancer Res. PMID 19584267